ecModel_batch_curated (Yeast-Species-GEMs, ec_Naumovozyma_castellii_GEM): Reactions with no subsystem (part 1 of 19)
Organism: Naumovozyma castellii
3468 reactions and 634 genes.

reaction | equation | compartment | EC | gene rule | PMID
r_0067: 4-aminobenzoate synthase | 4-amino-4-deoxychorismate → 4-aminobenzoate + H+ + pyruvate | cytoplasm | 4.1.3.38 | G0VGT5_NAUCC | -
r_1605: 4-aminobenzoate transport | 4-aminobenzoate [cytoplasm] → 4-aminobenzoate [extracellular] | several | - | - | -
r_1605_REV: 4-aminobenzoate transport (reversible) | 4-aminobenzoate [extracellular] → 4-aminobenzoate [cytoplasm] | several | - | - | -
r_1606: 4-aminobenzoate transport | 4-aminobenzoate [cytoplasm] → 4-aminobenzoate [mitochondrion] | several | - | - | -
r_1606_REV: 4-aminobenzoate transport (reversible) | 4-aminobenzoate [mitochondrion] → 4-aminobenzoate [cytoplasm] | several | - | - | -
r_2034: pyruvate transport | H+ [cytoplasm] + pyruvate [cytoplasm] → H+ [mitochondrion] + pyruvate [mitochondrion] | several | - | (G0VEG2_NAUCC and G0VG32_NAUCC) or (G0VEG2_NAUCC and G0VDT7_NAUCC) | -
r_1138: D-lactate/pyruvate antiport | (R)-lactate [cytoplasm] + pyruvate [mitochondrion] → (R)-lactate [mitochondrion] + pyruvate [cytoplasm] | several | - | - | -
r_1138_REV: D-lactate/pyruvate antiport (reversible) | (R)-lactate [mitochondrion] + pyruvate [cytoplasm] → (R)-lactate [cytoplasm] + pyruvate [mitochondrion] | several | - | - | -
r_1137: D-lactate transport | (R)-lactate [cytoplasm] + H+ [cytoplasm] → (R)-lactate [mitochondrion] + H+ [mitochondrion] | several | - | - | -
r_4579: pyruvate:pyruvate acetaldehydetransferase (decarboxylating); (S)-2-acetolactate pyruvate-lyase (carboxylating) | H+ + 2 pyruvate → CO2 + (2S)-2-acetolactate | cytoplasm | 2.2.1.6 | - | -
r_4580_REV: (R)-2,3-dihydroxy-3-methylbutanoate:NADP+ oxidoreductase (isomerizing) (reversible) | H+ + NADPH + (2S)-2-acetolactate → NADP(+) + (R)-2,3-dihydroxy-3-methylbutanoate | cytoplasm | 1.1.1.383, 1.1.1.86 | - | -
r_0321: D-arabinose 1-dehydrogenase (NADP) | D-arabinose + NADP(+) → D-arabinono-1,4-lactone + H+ + NADPH | cytoplasm | 1.1.1.117 | G0VK76_NAUCC | -
r_0319: D-arabinono-1,4-lactone oxidase | D-arabinono-1,4-lactone + oxygen → dehydro-D-arabinono-1,4-lactone + hydrogen peroxide | cytoplasm | 1.1.3.37 | G0VBZ6_NAUCC | -
r_0319_REV: D-arabinono-1,4-lactone oxidase (reversible) | dehydro-D-arabinono-1,4-lactone + hydrogen peroxide → D-arabinono-1,4-lactone + oxygen | cytoplasm | 1.1.3.37 | G0VBZ6_NAUCC | -
r_1963: NADP(+) transport | NADP(+) [cytoplasm] → NADP(+) [endoplasmic reticulum] | several | - | - | -
r_1963_REV: NADP(+) transport (reversible) | NADP(+) [endoplasmic reticulum] → NADP(+) [cytoplasm] | several | - | - | -
r_3530: NADP(+) transport, cytoplasm-ER membrane | NADP(+) [cytoplasm] → NADP(+) [endoplasmic reticulum membrane] | several | - | - | -
r_3530_REV: NADP(+) transport, cytoplasm-ER membrane (reversible) | NADP(+) [endoplasmic reticulum membrane] → NADP(+) [cytoplasm] | several | - | - | -
r_3584: NADP(+) transport, cytoplasm-lipid particle | NADP(+) [cytoplasm] → NADP(+) [lipid particle] | several | - | - | -
r_3584_REV: NADP(+) transport, cytoplasm-lipid particle (reversible) | NADP(+) [lipid particle] → NADP(+) [cytoplasm] | several | - | - | -
r_4198: Benzil reductase ((S)-benzoin forming) IRC24 (EC 1.1.1.320) (Increased recombination centers protein 24) | NADP(+) + (S)-benzoin → H+ + NADPH + benzil | cytoplasm | 1.1.1.320 | NCAS0H03570 | -
r_4198_REV: Benzil reductase ((S)-benzoin forming) IRC24 (EC 1.1.1.320) (Increased recombination centers protein 24) (reversible) | H+ + NADPH + benzil → NADP(+) + (S)-benzoin | cytoplasm | 1.1.1.320 | NCAS0H03570 | -
r_4292: 4-Aminobutyraldehyde:NAD+ oxidoreductase | 4-aminobutanal + H2O + NADP(+) → gamma-aminobutyrate + 2 H+ + NADPH | cytoplasm | 1.2.1.3 | G0VGL4_NAUCC | -
r_1608: 4-aminobutyrate transport | gamma-aminobutyrate [cytoplasm] → gamma-aminobutyrate [mitochondrion] | several | - | - | -
r_1608_REV: 4-aminobutyrate transport (reversible) | gamma-aminobutyrate [mitochondrion] → gamma-aminobutyrate [cytoplasm] | several | - | - | -
r_4330: Pyridoxine:NADP+ 4-oxidoreductase | NADP(+) + pyridoxine → H+ + NADPH + pyridoxal | cytoplasm | 1.1.1.65 | NCAS0G03040 or NCAS0A11670 | -
r_2025: pyridoxal kinase | ATP + pyridoxal → ADP + H+ + pyridoxal 5'-phosphate | cytoplasm | - | G0V6B9_NAUCC | -
r_4211_REV: D-ribose 5-phosphate,D-glyceraldehyde 3-phosphate pyridoxal 5-phosphate-lyase (glutamine-hydrolyzing) (reversible) | H+ + 3 H2O + L-glutamate + phosphate + pyridoxal 5'-phosphate → glyceraldehyde 3-phosphate + L-glutamine + aldehydo-D-ribose 5-phosphate | cytoplasm | 4.3.3.6, 3.5.1.2 | NCAS0H03640 | -
r_4211: D-ribose 5-phosphate,D-glyceraldehyde 3-phosphate pyridoxal 5-phosphate-lyase (glutamine-hydrolyzing) | glyceraldehyde 3-phosphate + L-glutamine + aldehydo-D-ribose 5-phosphate → H+ + 3 H2O + L-glutamate + phosphate + pyridoxal 5'-phosphate | cytoplasm | 4.3.3.6, 3.5.1.2 | NCAS0H03640 | -
r_1118: aspartate-glutamate transporter | L-aspartate [mitochondrion] + L-glutamate [cytoplasm] → L-aspartate [cytoplasm] + L-glutamate [mitochondrion] | several | - | G0VAM0_NAUCC | -
r_1659: aspartate-glutamate transporter | L-aspartate [cytoplasm] + L-glutamate [peroxisome] → L-aspartate [peroxisome] + L-glutamate [cytoplasm] | several | - | - | -
r_1659_REV: aspartate-glutamate transporter (reversible) | L-aspartate [peroxisome] + L-glutamate [cytoplasm] → L-aspartate [cytoplasm] + L-glutamate [peroxisome] | several | - | - | -
r_1190_REV: L-aspartate transport (reversible) | H+ [cytoplasm] + L-aspartate [cytoplasm] → H+ [extracellular] + L-aspartate [extracellular] | several | - | G0V721_NAUCC or G0V7K2_NAUCC or G0VJY7_NAUCC or G0VE16_NAUCC or G0V566_NAUCC or G0VAE4_NAUCC or NCAS0B08580 or G0V828_NAUCC | -
r_1190: L-aspartate transport | H+ [extracellular] + L-aspartate [extracellular] → H+ [cytoplasm] + L-aspartate [cytoplasm] | several | - | G0V721_NAUCC or G0V7K2_NAUCC or G0VJY7_NAUCC or G0VE16_NAUCC or G0V566_NAUCC or G0VAE4_NAUCC or NCAS0B08580 or G0V828_NAUCC | -
r_1194: L-glutamate transport | L-glutamate [cytoplasm] → L-glutamate [mitochondrion] | several | - | G0VAM0_NAUCC | -
r_1890: L-glutamate transport | L-glutamate [cytoplasm] → L-glutamate [nucleus] | several | - | - | -
r_1890_REV: L-glutamate transport (reversible) | L-glutamate [nucleus] → L-glutamate [cytoplasm] | several | - | - | -
r_4355: 2-aminobutanoate:2-oxoglutarate aminotransferase | 2-oxobutanoate + L-glutamate → 2-oxoglutarate + 2-aminobutanoate | cytoplasm | 2.6.1.42 | - | -
r_1099: 2-oxoadipate and 2-oxoglutarate transport | 2-oxoadipic acid [mitochondrion] + 2-oxoglutarate [cytoplasm] → 2-oxoadipic acid [cytoplasm] + 2-oxoglutarate [mitochondrion] | several | - | G0VB96_NAUCC | -
r_1099_REV: 2-oxoadipate and 2-oxoglutarate transport (reversible) | 2-oxoadipic acid [cytoplasm] + 2-oxoglutarate [mitochondrion] → 2-oxoadipic acid [mitochondrion] + 2-oxoglutarate [cytoplasm] | several | - | G0VB96_NAUCC | -
r_1112: AKG transporter, mitochonrial | 2-oxoglutarate [cytoplasm] + citrate [mitochondrion] → 2-oxoglutarate [mitochondrion] + citrate [cytoplasm] | several | - | G0VC58_NAUCC | -
r_2132: oxoglutarate/malate exchange | (S)-malate [cytoplasm] + 2-oxoglutarate [mitochondrion] → (S)-malate [mitochondrion] + 2-oxoglutarate [cytoplasm] | several | - | G0VB96_NAUCC | -
r_1587: 2-oxoglutarate transport | 2-oxoglutarate [cytoplasm] → 2-oxoglutarate [nucleus] | several | - | - | -
r_1587_REV: 2-oxoglutarate transport (reversible) | 2-oxoglutarate [nucleus] → 2-oxoglutarate [cytoplasm] | several | - | - | -
r_1647: AKG transporter, peroxisome | 2-oxoglutarate [cytoplasm] → 2-oxoglutarate [peroxisome] | several | - | - | -
r_1647_REV: AKG transporter, peroxisome (reversible) | 2-oxoglutarate [peroxisome] → 2-oxoglutarate [cytoplasm] | several | - | - | -
r_1652: alpha-ketoglutarate/malate transporter | (S)-malate [extracellular] + 2-oxoglutarate [cytoplasm] → (S)-malate [cytoplasm] + 2-oxoglutarate [extracellular] | several | - | - | -
r_1226: malate transport | (S)-malate [cytoplasm] + phosphate [mitochondrion] → (S)-malate [mitochondrion] + phosphate [cytoplasm] | several | - | G0V622_NAUCC | -
r_1689: citrate/malate antiport | (S)-malate [cytoplasm] + citrate [peroxisome] → (S)-malate [peroxisome] + citrate [cytoplasm] | several | - | - | -
r_1930: malate/oxaloacetate shuttle | (S)-malate [peroxisome] + oxaloacetate [cytoplasm] → (S)-malate [cytoplasm] + oxaloacetate [peroxisome] | several | - | - | -
r_1652_REV: alpha-ketoglutarate/malate transporter (reversible) | (S)-malate [cytoplasm] + 2-oxoglutarate [extracellular] → (S)-malate [extracellular] + 2-oxoglutarate [cytoplasm] | several | - | - | -
r_1901: L-malate transport | (S)-malate [extracellular] → (S)-malate [cytoplasm] | several | - | - | -
r_1901_REV: L-malate transport (reversible) | (S)-malate [cytoplasm] → (S)-malate [extracellular] | several | - | - | -
r_1930_REV: malate/oxaloacetate shuttle (reversible) | (S)-malate [cytoplasm] + oxaloacetate [peroxisome] → (S)-malate [peroxisome] + oxaloacetate [cytoplasm] | several | - | - | -
r_1689_REV: citrate/malate antiport (reversible) | (S)-malate [peroxisome] + citrate [cytoplasm] → (S)-malate [cytoplasm] + citrate [peroxisome] | several | - | - | -
r_1688_REV: citrate/isocitrate antiport (reversible) | citrate [peroxisome] + isocitrate [cytoplasm] → citrate [cytoplasm] + isocitrate [peroxisome] | several | - | - | -
r_1688: citrate/isocitrate antiport | citrate [cytoplasm] + isocitrate [peroxisome] → citrate [peroxisome] + isocitrate [cytoplasm] | several | - | - | -
r_1112_REV: AKG transporter, mitochonrial (reversible) | 2-oxoglutarate [mitochondrion] + citrate [cytoplasm] → 2-oxoglutarate [cytoplasm] + citrate [mitochondrion] | several | - | G0VC58_NAUCC | -
r_4226: L-Alanine:2-oxoglutarate aminotransferase | 2-oxoglutarate + L-alanine → L-glutamate + pyruvate | cytoplasm | 2.6.1.2 | G0VBZ1_NAUCC or G0V9H0_NAUCC | -
r_1196_REV: L-glutamate transport (reversible) | H+ [cytoplasm] + L-glutamate [cytoplasm] → H+ [extracellular] + L-glutamate [extracellular] | several | - | G0V721_NAUCC or G0V7K2_NAUCC or G0VJY7_NAUCC or G0VE16_NAUCC or G0V566_NAUCC or G0VAE4_NAUCC or NCAS0B08580 or G0V828_NAUCC | -
r_1196: L-glutamate transport | H+ [extracellular] + L-glutamate [extracellular] → H+ [cytoplasm] + L-glutamate [cytoplasm] | several | - | G0V721_NAUCC or G0V7K2_NAUCC or G0VJY7_NAUCC or G0VE16_NAUCC or G0V566_NAUCC or G0VAE4_NAUCC or NCAS0B08580 or G0V828_NAUCC | -
r_4212_REV: D-ribulose 5-phosphate,D-glyceraldehyde 3-phosphate pyridoxal 5-phosphate-lyase (reversible) | H+ + 3 H2O + L-glutamate + phosphate + pyridoxal 5'-phosphate → D-ribulose 5-phosphate + glyceraldehyde 3-phosphate + L-glutamine | cytoplasm | 4.3.3.6, 3.5.1.2 | NCAS0H03630 | -
r_4212: D-ribulose 5-phosphate,D-glyceraldehyde 3-phosphate pyridoxal 5-phosphate-lyase | D-ribulose 5-phosphate + glyceraldehyde 3-phosphate + L-glutamine → H+ + 3 H2O + L-glutamate + phosphate + pyridoxal 5'-phosphate | cytoplasm | 4.3.3.6, 3.5.1.2 | NCAS0H03630 | -
r_4226_REV: L-Alanine:2-oxoglutarate aminotransferase (reversible) | L-glutamate + pyruvate → 2-oxoglutarate + L-alanine | cytoplasm | 2.6.1.2 | G0VBZ1_NAUCC or G0V9H0_NAUCC | -
r_4572: beta-alanine:2-oxoglutarate aminotransferase | 2-oxoglutarate + beta-alanine → L-glutamate + 3-oxopropanoate | cytoplasm | 2.6.1.19, 2.6.1.55 | - | -
r_4572_REV: beta-alanine:2-oxoglutarate aminotransferase (reversible) | L-glutamate + 3-oxopropanoate → 2-oxoglutarate + beta-alanine | cytoplasm | 2.6.1.19, 2.6.1.55 | - | -
r_1588_REV: 2-oxoglutarate transport (reversible) | 2-oxoglutarate [cytoplasm] → 2-oxoglutarate [extracellular] | several | - | - | -
r_1588: 2-oxoglutarate transport | 2-oxoglutarate [extracellular] → 2-oxoglutarate [cytoplasm] | several | - | - | -
r_4260_REV: Deaminated glutathione amidase (dGSH amidase) (EC 3.5.1.-) (Nitrilase homolog 1) (reversible) | 2-oxoglutarate + L-cysteinylglycine → H2O + N-(4-oxoglutarate)-L-cysteinylglycine | cytoplasm | 3.5.1.- | G0V7T2_NAUCC | -
r_4260: Deaminated glutathione amidase (dGSH amidase) (EC 3.5.1.-) (Nitrilase homolog 1) | H2O + N-(4-oxoglutarate)-L-cysteinylglycine → 2-oxoglutarate + L-cysteinylglycine | cytoplasm | 3.5.1.- | G0V7T2_NAUCC | -
r_4336_REV: Monoamide of a dicarboxylic acid amidohydrolase (reversible) | 2-oxoglutarate + ammonium → H2O + 2-Oxoglutaramate | cytoplasm | 3.5.1.3 | G0V6X6_NAUCC or G0VII4_NAUCC | -
r_4336: Monoamide of a dicarboxylic acid amidohydrolase | H2O + 2-Oxoglutaramate → 2-oxoglutarate + ammonium | cytoplasm | 3.5.1.3 | G0V6X6_NAUCC or G0VII4_NAUCC | -
r_4355_REV: 2-aminobutanoate:2-oxoglutarate aminotransferase (reversible) | 2-oxoglutarate + 2-aminobutanoate → 2-oxobutanoate + L-glutamate | cytoplasm | 2.6.1.42 | - | -
r_1585: 2-oxobutanoate transporter | 2-oxobutanoate [cytoplasm] → 2-oxobutanoate [mitochondrion] | several | - | - | -
r_1585_REV: 2-oxobutanoate transporter (reversible) | 2-oxobutanoate [mitochondrion] → 2-oxobutanoate [cytoplasm] | several | - | - | -
r_4274_REV: O-Succinyl-L-homoserine succinate-lyase (deaminating; 2-oxobutanoate-forming) (reversible) | 2-oxobutanoate + ammonium + H+ + succinate → H2O + O-succinyl-L-homoserine | cytoplasm | 2.5.1.48 | G0V6U0_NAUCC | -
r_4274: O-Succinyl-L-homoserine succinate-lyase (deaminating; 2-oxobutanoate-forming) | H2O + O-succinyl-L-homoserine → 2-oxobutanoate + ammonium + H+ + succinate | cytoplasm | 2.5.1.48 | G0V6U0_NAUCC | -
r_1264: succinate transport | phosphate [mitochondrion] + succinate [cytoplasm] → phosphate [cytoplasm] + succinate [mitochondrion] | several | - | G0V622_NAUCC | -
arm_r_0454_REV: fumarate reductase (reversible) (arm) | FAD + succinate → pmet_r_0454_REV | mitochondrion | - | NCAS0G04200 or G0V8R3_NAUCC | -
r_0454_REVNo1: fumarate reductase (reversible) (No1) | 4.2215e-07 prot_G0VHK0 [cytoplasm] + pmet_r_0454_REV [mitochondrion] → FADH2 [mitochondrion] + fumarate [mitochondrion] | several | - | NCAS0G04200 | -
r_1265: succinate-fumarate transport | fumarate [mitochondrion] + succinate [cytoplasm] → fumarate [cytoplasm] + succinate [mitochondrion] | several | - | G0VIP1_NAUCC | -
r_1796_REV: formate transport (reversible) | fumarate [cytoplasm] → fumarate [extracellular] | several | - | - | -
r_1796: formate transport | fumarate [extracellular] → fumarate [cytoplasm] | several | - | - | -
arm_r_0455: soluble fumarate reductase (arm) | FADH2 + fumarate → pmet_r_0455 | cytoplasm | - | NCAS0G04200 or G0V8R3_NAUCC | -
r_0455No1: soluble fumarate reductase (No1) | 4.2215e-07 prot_G0VHK0 + pmet_r_0455 → FAD + succinate | cytoplasm | - | NCAS0G04200 | -
r_2057_REV: succinate transport (reversible) | succinate [cytoplasm] → succinate [extracellular] | several | - | - | -
r_2057: succinate transport | succinate [extracellular] → succinate [cytoplasm] | several | - | - | -
r_4484_REV: O4-succinyl-L-homoserine:hydrogen sulfide S-(3-amino-3-carboxypropyl)transferase; O-succinyl-L-homoserine succinate-lyase (adding hydrogen sulfide) (reversible) | L-homocysteine + succinate → hydrogen sulfide + O-succinyl-L-homoserine | cytoplasm | 2.5.1.-, 2.5.1.48 | G0V6U0_NAUCC | -
r_4481: Hydrogen sulfide oxidation | hydrogen sulfide + 2 oxygen → H+ + sulphate | cytoplasm | - | - | -
r_4329: Putative sulfate transporter YPR003C | sulphate [cytoplasm] → sulphate [endoplasmic reticulum] | several | - | NCAS0B04800 | -
r_4329_REV: Putative sulfate transporter YPR003C (reversible) | sulphate [endoplasmic reticulum] → sulphate [cytoplasm] | several | - | NCAS0B04800 | -
r_4599: ion pseudoreaction | 3.04e-05 iron(2+) + 0.00363 potassium + 0.00397 sodium + 0.02 sulphate + 0.00129 chloride + 0.00273 Mn(2+) + 0.000748 Zn(2+) + 0.000217 Ca(2+) + 0.00124254 Mg(2+) + 0.000659 Cu2(+) → ion | cytoplasm | - | - | -
r_4041: biomass pseudoreaction | 55.3 ATP + 55.3 H2O + lipid + protein + carbohydrate + RNA + DNA + cofactor + ion → 55.3 ADP + biomass + 55.3 H+ + 55.3 phosphate | cytoplasm | - | - | -
r_4484: O4-succinyl-L-homoserine:hydrogen sulfide S-(3-amino-3-carboxypropyl)transferase; O-succinyl-L-homoserine succinate-lyase (adding hydrogen sulfide) | hydrogen sulfide + O-succinyl-L-homoserine → L-homocysteine + succinate | cytoplasm | 2.5.1.-, 2.5.1.48 | G0V6U0_NAUCC | -
arm_r_0455_REV: soluble fumarate reductase (reversible) (arm) | FAD + succinate → pmet_r_0455_REV | cytoplasm | - | NCAS0G04200 or G0V8R3_NAUCC | -
r_0455_REVNo1: soluble fumarate reductase (reversible) (No1) | 4.2215e-07 prot_G0VHK0 + pmet_r_0455_REV → FADH2 + fumarate | cytoplasm | - | NCAS0G04200 | -
arm_r_1000: fumarate reductase (FMN) (arm) | FMNH2 + fumarate → pmet_r_1000 | cytoplasm | - | NCAS0G04200 or G0V8R3_NAUCC | -
r_1000No1: fumarate reductase (FMN) (No1) | 4.2215e-07 prot_G0VHK0 + pmet_r_1000 → FMN + succinate | cytoplasm | - | NCAS0G04200 | -
arm_r_1000_REV: fumarate reductase (FMN) (reversible) (arm) | FMN + succinate → pmet_r_1000_REV | cytoplasm | - | NCAS0G04200 or G0V8R3_NAUCC | -
r_1000_REVNo1: fumarate reductase (FMN) (reversible) (No1) | 4.2215e-07 prot_G0VHK0 + pmet_r_1000_REV → FMNH2 + fumarate | cytoplasm | - | NCAS0G04200 | -
r_4432: FMNH2-dependent alkanesulfonate monooxygenase | FMNH2 + oxygen + 2-hydroxyethane-1-sulfonate → FMN + glycolaldehyde + H+ + H2O + sulphite | cytoplasm | 1.14.14.5 | - | -
r_1812: glycoaldehyde transport | glycolaldehyde [cytoplasm] → glycolaldehyde [mitochondrion] | several | - | - | -
r_1812_REV: glycoaldehyde transport (reversible) | glycolaldehyde [mitochondrion] → glycolaldehyde [cytoplasm] | several | - | - | -
r_1813_REV: glycoaldehyde transport (reversible) | glycolaldehyde [cytoplasm] → glycolaldehyde [extracellular] | several | - | - | -
r_1813: glycoaldehyde transport | glycolaldehyde [extracellular] → glycolaldehyde [cytoplasm] | several | - | - | -
r_1267: sulfite transport | sulphite [cytoplasm] → sulphite [extracellular] | several | - | NCAS0G02960 | -
r_4626: sulphite transport | sulphite [cytoplasm] → sulphite [mitochondrion] | several | - | - | -
r_4326_REV: thiosulfate:cyanide sulfurtranserase (reversible) | H+ + sulphite + thiocyanate → hydrogen cyanide + thiosulfate | mitochondrion | 2.8.1.1, 2.8.1.- | G0VB80_NAUCC | -
r_4326: thiosulfate:cyanide sulfurtranserase | hydrogen cyanide + thiosulfate → H+ + sulphite + thiocyanate | mitochondrion | 2.8.1.1, 2.8.1.- | G0VB80_NAUCC | -
r_4626_REV: sulphite transport (reversible) | sulphite [mitochondrion] → sulphite [cytoplasm] | several | - | - | -
r_4625_REV: thiosulfate transport (reversible) | thiosulfate [mitochondrion] → thiosulfate [cytoplasm] | several | - | - | -
r_4625: thiosulfate transport | thiosulfate [cytoplasm] → thiosulfate [mitochondrion] | several | - | - | -
r_4382_REV: thiosulfate:ferricytochrome-c oxidoreductase (reversible) | 2 ferrocytochrome c [mitochondrion] + 2 thiosulfate [cytoplasm] → 2 ferricytochrome c [mitochondrion] + tetrathionate [cytoplasm] | several | 1.8.2.2 | - | -
r_4382: thiosulfate:ferricytochrome-c oxidoreductase | 2 ferricytochrome c [mitochondrion] + tetrathionate [cytoplasm] → 2 ferrocytochrome c [mitochondrion] + 2 thiosulfate [cytoplasm] | several | 1.8.2.2 | - | -
r_4462_REV: thiosulfate transport (reversible) | thiosulfate [cytoplasm] → thiosulfate [extracellular] | several | - | - | -
r_4462: thiosulfate transport | thiosulfate [extracellular] → thiosulfate [cytoplasm] | several | - | - | -
r_4383_REV: etrathionate transport via diffusion (reversible) | tetrathionate [cytoplasm] → tetrathionate [extracellular] | several | - | - | -
r_4383: etrathionate transport via diffusion | tetrathionate [extracellular] → tetrathionate [cytoplasm] | several | - | - | -
r_1000_REVNo2: fumarate reductase (FMN) (reversible) (No2) | 4.2215e-07 prot_G0V8R3 + pmet_r_1000_REV → FMNH2 + fumarate | cytoplasm | - | G0V8R3_NAUCC | -
r_1000No2: fumarate reductase (FMN) (No2) | 4.2215e-07 prot_G0V8R3 + pmet_r_1000 → FMN + succinate | cytoplasm | - | G0V8R3_NAUCC | -
r_0455_REVNo2: soluble fumarate reductase (reversible) (No2) | 4.2215e-07 prot_G0V8R3 + pmet_r_0455_REV → FADH2 + fumarate | cytoplasm | - | G0V8R3_NAUCC | -
r_4622: hydrogen sulfide transport | hydrogen sulfide [cytoplasm] → hydrogen sulfide [mitochondrion] | several | - | - | -
r_4622_REV: hydrogen sulfide transport (reversible) | hydrogen sulfide [mitochondrion] → hydrogen sulfide [cytoplasm] | several | - | - | -
r_0455No2: soluble fumarate reductase (No2) | 4.2215e-07 prot_G0V8R3 + pmet_r_0455 → FAD + succinate | cytoplasm | - | G0V8R3_NAUCC | -
arm_r_0454: fumarate reductase (arm) | FADH2 + fumarate → pmet_r_0454 | mitochondrion | - | NCAS0G04200 or G0V8R3_NAUCC | -
r_0454No1: fumarate reductase (No1) | pmet_r_0454 [mitochondrion] + 4.2215e-07 prot_G0VHK0 [cytoplasm] → FAD [mitochondrion] + succinate [mitochondrion] | several | - | NCAS0G04200 | -
r_0454No2: fumarate reductase (No2) | pmet_r_0454 [mitochondrion] + 4.2215e-07 prot_G0V8R3 [cytoplasm] → FAD [mitochondrion] + succinate [mitochondrion] | several | - | G0V8R3_NAUCC | -
arm_r_4264: succinate:NAD+ oxidoreductase (arm) | fumarate + H+ + NADH → pmet_r_4264 | mitochondrion | - | NCAS0G04200 or G0V8R3_NAUCC | -
r_4264No1: succinate:NAD+ oxidoreductase (No1) | 4.2215e-07 prot_G0VHK0 [cytoplasm] + pmet_r_4264 [mitochondrion] → NAD [mitochondrion] + succinate [mitochondrion] | several | - | NCAS0G04200 | -
r_4264No2: succinate:NAD+ oxidoreductase (No2) | 4.2215e-07 prot_G0V8R3 [cytoplasm] + pmet_r_4264 [mitochondrion] → NAD [mitochondrion] + succinate [mitochondrion] | several | - | G0V8R3_NAUCC | -
r_0454_REVNo2: fumarate reductase (reversible) (No2) | 4.2215e-07 prot_G0V8R3 [cytoplasm] + pmet_r_0454_REV [mitochondrion] → FADH2 [mitochondrion] + fumarate [mitochondrion] | several | - | G0V8R3_NAUCC | -
arm_r_0026: 2-keto-4-methylthiobutyrate transamination (arm) | 4-methylthio-2-oxobutanoate + L-glutamate → pmet_r_0026 | cytoplasm | - | G0VL14_NAUCC or G0VL14_NAUCC or G0VF72_NAUCC or G0VA76_NAUCC | -
r_0026No1: 2-keto-4-methylthiobutyrate transamination (No1) | pmet_r_0026 + 2.584e-07 prot_G0VL14 → 2-oxoglutarate + L-methionine | cytoplasm | - | G0VL14_NAUCC | -
r_4570_REV: phosphoglycerate dehydrogenase (reversible) | 2-oxoglutarate + H+ + NADH → NAD + 2-hydroxyglutarate | cytoplasm | 1.1.1.95 | - | -
r_4570: phosphoglycerate dehydrogenase | NAD + 2-hydroxyglutarate → 2-oxoglutarate + H+ + NADH | cytoplasm | 1.1.1.95 | - | -
r_4571: seed:rxn00681 | 2-hydroxyglutarate → glyoxylate + 3 H+ + propionyl-CoA | cytoplasm | - | - | -
r_1816: glyoxylate transport | glyoxylate [cytoplasm] → glyoxylate [extracellular] | several | - | NCAS0C03600 or G0VIF1_NAUCC or NCAS0B06480 | -
r_1816_REV: glyoxylate transport (reversible) | glyoxylate [extracellular] → glyoxylate [cytoplasm] | several | - | NCAS0C03600 or G0VIF1_NAUCC or NCAS0B06480 | -
r_1817: glyoxylate transport | glyoxylate [cytoplasm] → glyoxylate [peroxisome] | several | - | - | -
r_1817_REV: glyoxylate transport (reversible) | glyoxylate [peroxisome] → glyoxylate [cytoplasm] | several | - | - | -
r_4582: malate/beta-methylmalate synthase | glyoxylate + H2O + propionyl-CoA → CoA + H+ + (2R,3S)-3-methylmalate | cytoplasm | 2.3.3.- | - | -
r_4581: (2R,3S)-3-methylmalate:NAD+ oxidoreductase | NAD + (2R,3S)-3-methylmalate → 2-oxobutanoate + CO2 + NADH | cytoplasm | 1.1.1.-, 1.1.1.85 | - | -
r_4315_REV: Glycolate:NAD+ oxidoreductase (reversible) | glyoxylate + H+ + NADH → NAD + glycolate | cytoplasm | 1.1.1.26 | G0V580_NAUCC | -
r_4315: Glycolate:NAD+ oxidoreductase | NAD + glycolate → glyoxylate + H+ + NADH | cytoplasm | 1.1.1.26 | G0V580_NAUCC | -
r_4410_REV: 3-oxalomalate glyoxylate-lyase (oxaloacetate-forming) (reversible) | glyoxylate + oxaloacetate → 3-oxalomalate(3-) | cytoplasm | 4.1.3.13 | - | -
r_4410: 3-oxalomalate glyoxylate-lyase (oxaloacetate-forming) | 3-oxalomalate(3-) → glyoxylate + oxaloacetate | cytoplasm | 4.1.3.13 | - | -
r_4571_REV: seed:rxn00681 (reversible) | glyoxylate + 3 H+ + propionyl-CoA → 2-hydroxyglutarate | cytoplasm | - | - | -
r_1239: oxaloacetate transport | H+ [cytoplasm] + oxaloacetate [cytoplasm] → H+ [mitochondrion] + oxaloacetate [mitochondrion] | several | - | G0V6A7_NAUCC | -
r_1988: oxaloacetate transport | oxaloacetate [cytoplasm] → oxaloacetate [extracellular] | several | - | - | -
r_1988_REV: oxaloacetate transport (reversible) | oxaloacetate [extracellular] → oxaloacetate [cytoplasm] | several | - | - | -
r_4185: oxaloacetate carboxy-lyase (pyruvate-forming) | H+ + oxaloacetate → CO2 + pyruvate | cytoplasm | 4.1.3.17, 4.1.1.3 | NCAS0I00710 | -
r_4184_REV: 4-hydroxy-4-methyl-2-oxoglutarate pyruvate-lyase (pyruvate-forming) (reversible) | 2 pyruvate → 4-hydroxy-4-methyl-2-oxoglutarate | cytoplasm | 4.1.3.17, 4.1.1.3 | NCAS0I00710 | -
r_4184: 4-hydroxy-4-methyl-2-oxoglutarate pyruvate-lyase (pyruvate-forming) | 4-hydroxy-4-methyl-2-oxoglutarate → 2 pyruvate | cytoplasm | 4.1.3.17, 4.1.1.3 | NCAS0I00710 | -
r_4422_REV: 3-Oxalomalate transport via proton symport (reversible) | H+ [cytoplasm] + 3-oxalomalate(3-) [cytoplasm] → H+ [extracellular] + 3-oxalomalate(3-) [extracellular] | several | - | - | -
r_4422: 3-Oxalomalate transport via proton symport | H+ [extracellular] + 3-oxalomalate(3-) [extracellular] → H+ [cytoplasm] + 3-oxalomalate(3-) [cytoplasm] | several | - | - | -
r_4608: propionyl-CoA transport | ATP [cytoplasm] + H2O [cytoplasm] + propionyl-CoA [cytoplasm] → ADP [mitochondrion] + H+ [mitochondrion] + phosphate [mitochondrion] + propionyl-CoA [mitochondrion] | several | - | - | -
r_4440: L-methionine transport, vacuoluar | L-methionine [cytoplasm] → L-methionine [vacuole] | several | - | - | -
r_4156_REV: Methionine aminopeptidase 2 (MAP 2) (MetAP 2) (EC 3.4.11.18) (Peptidase M) (reversible) | L-methionine + L-alanine → H2O + Met-Ala | vacuole | 3.4.11.18 | NCAS0A14600 | -
r_4156: Methionine aminopeptidase 2 (MAP 2) (MetAP 2) (EC 3.4.11.18) (Peptidase M) | H2O + Met-Ala → L-methionine + L-alanine | vacuole | 3.4.11.18 | NCAS0A14600 | -
r_4440_REV: L-methionine transport, vacuoluar (reversible) | L-methionine [vacuole] → L-methionine [cytoplasm] | several | - | - | -
r_1214_REV: L-methionine transport (reversible) | H+ [cytoplasm] + L-methionine [cytoplasm] → H+ [extracellular] + L-methionine [extracellular] | several | - | G0V721_NAUCC or G0V7K2_NAUCC or G0VKQ9_NAUCC or G0VJY7_NAUCC or G0VDM2_NAUCC or G0V566_NAUCC or G0VAE4_NAUCC or NCAS0B08580 or G0V828_NAUCC | -
r_1214: L-methionine transport | H+ [extracellular] + L-methionine [extracellular] → H+ [cytoplasm] + L-methionine [cytoplasm] | several | - | G0V721_NAUCC or G0V7K2_NAUCC or G0VKQ9_NAUCC or G0VJY7_NAUCC or G0VDM2_NAUCC or G0V566_NAUCC or G0VAE4_NAUCC or NCAS0B08580 or G0V828_NAUCC | -
r_4397_REV: N-Acyl-Aliphatic-L-Amino Acid Amidohydrolase (reversible) | acetate + L-methionine → H2O + N(alpha)-acetyl-L-methionine | cytoplasm | 3.5.1.14 | - | -
r_4397: N-Acyl-Aliphatic-L-Amino Acid Amidohydrolase | H2O + N(alpha)-acetyl-L-methionine → acetate + L-methionine | cytoplasm | 3.5.1.14 | - | -
r_1106: acetate transport | acetate [cytoplasm] → acetate [extracellular] | several | - | G0V7G9_NAUCC or G0VIH1_NAUCC | -
r_1106_REV: acetate transport (reversible) | acetate [extracellular] → acetate [cytoplasm] | several | - | G0V7G9_NAUCC or G0VIH1_NAUCC | -
r_1635: acetate transport | acetate [cytoplasm] → acetate [nucleus] | several | - | - | -
r_1635_REV: acetate transport (reversible) | acetate [nucleus] → acetate [cytoplasm] | several | - | - | -
r_4569: Carboxylic ester hydrolases | acetate + H+ + Hydroquinone → H2O + 4-hydroxyphenyl acetate | cytoplasm | 3.1.1.-, 3.1.1.2 | - | -
r_4602: acetate transport | acetate [cytoplasm] → acetate [endoplasmic reticulum] | several | - | - | -
r_4602_REV: acetate transport (reversible) | acetate [endoplasmic reticulum] → acetate [cytoplasm] | several | - | - | -
r_4427_REV: N-Acetylmethionine transport via proton symport (reversible) | H+ [cytoplasm] + N(alpha)-acetyl-L-methionine [cytoplasm] → H+ [extracellular] + N(alpha)-acetyl-L-methionine [extracellular] | several | - | - | -
r_4427: N-Acetylmethionine transport via proton symport | H+ [extracellular] + N(alpha)-acetyl-L-methionine [extracellular] → H+ [cytoplasm] + N(alpha)-acetyl-L-methionine [cytoplasm] | several | - | - | -
r_4203_REV: Vacuolar aminopeptidase 1 (EC 3.4.11.22) (Aminopeptidase yscI) (Leucine aminopeptidase IV) (LAPIV) (Lysosomal aminopeptidase III) (Polypeptidase) (Vacuolar aminopeptidase I) (reversible) | L-alanine + L-glycine → H2O + Ala-Gly | vacuole | 3.4.11.22 | G0V6N6_NAUCC | -
r_4203: Vacuolar aminopeptidase 1 (EC 3.4.11.22) (Aminopeptidase yscI) (Leucine aminopeptidase IV) (LAPIV) (Lysosomal aminopeptidase III) (Polypeptidase) (Vacuolar aminopeptidase I) | H2O + Ala-Gly → L-alanine + L-glycine | vacuole | 3.4.11.22 | G0V6N6_NAUCC | -
r_4204_REV: Vacuolar aminopeptidase 1 (EC 3.4.11.22) (Aminopeptidase yscI) (Leucine aminopeptidase IV) (LAPIV) (Lysosomal aminopeptidase III) (Polypeptidase) (Vacuolar aminopeptidase I) (reversible) | L-leucine + L-alanine → H2O + Ala-Leu | vacuole | 3.4.11.22 | G0V6N6_NAUCC | -
r_4204: Vacuolar aminopeptidase 1 (EC 3.4.11.22) (Aminopeptidase yscI) (Leucine aminopeptidase IV) (LAPIV) (Lysosomal aminopeptidase III) (Polypeptidase) (Vacuolar aminopeptidase I) | H2O + Ala-Leu → L-leucine + L-alanine | vacuole | 3.4.11.22 | G0V6N6_NAUCC | -
r_4482_REV: L-alanine transport in via proton symport (reversible) | H+ [vacuole] + L-alanine [vacuole] → H+ [cytoplasm] + L-alanine [cytoplasm] | several | - | - | -
r_0094: 8-amino-7-oxononanoate synthase | L-alanine + pimeloyl-CoA → 8-amino-7-oxononanoate + CO2 + CoA + 4 H+ | cytoplasm | - | - | -
r_4482: L-alanine transport in via proton symport | H+ [cytoplasm] + L-alanine [cytoplasm] → H+ [vacuole] + L-alanine [vacuole] | several | - | - | -
r_1183_REV: L-alanine transport (reversible) | H+ [cytoplasm] + L-alanine [cytoplasm] → H+ [extracellular] + L-alanine [extracellular] | several | - | G0V721_NAUCC or G0V7K2_NAUCC or G0VFM9_NAUCC or G0VJY7_NAUCC or G0VE16_NAUCC or G0V566_NAUCC or G0VAE4_NAUCC or NCAS0B08580 or G0V828_NAUCC | -
r_1183: L-alanine transport | H+ [extracellular] + L-alanine [extracellular] → H+ [cytoplasm] + L-alanine [cytoplasm] | several | - | G0V721_NAUCC or G0V7K2_NAUCC or G0VFM9_NAUCC or G0VJY7_NAUCC or G0VE16_NAUCC or G0V566_NAUCC or G0VAE4_NAUCC or NCAS0B08580 or G0V828_NAUCC | -
r_4472_REV: Ala-Leu transport via proton symport (cytosol to vacuole) (reversible) | H+ [vacuole] + Ala-Leu [vacuole] → H+ [cytoplasm] + Ala-Leu [cytoplasm] | several | - | - | -
r_4472: Ala-Leu transport via proton symport (cytosol to vacuole) | H+ [cytoplasm] + Ala-Leu [cytoplasm] → H+ [vacuole] + Ala-Leu [vacuole] | several | - | - | -
r_4471_REV: Ala-Leu transport via proton symport (extracellular to cytosol) (reversible) | H+ [cytoplasm] + Ala-Leu [cytoplasm] → H+ [extracellular] + Ala-Leu [extracellular] | several | - | G0VHB5_NAUCC or G0V5Z0_NAUCC | -
r_4471: Ala-Leu transport via proton symport (extracellular to cytosol) | H+ [extracellular] + Ala-Leu [extracellular] → H+ [cytoplasm] + Ala-Leu [cytoplasm] | several | - | G0VHB5_NAUCC or G0V5Z0_NAUCC | -
r_4483_REV: Glycine transport (vacuole) (reversible) | H+ [vacuole] + L-glycine [vacuole] → H+ [cytoplasm] + L-glycine [cytoplasm] | several | - | - | -
r_1811: glycine transport | L-glycine [cytoplasm] → L-glycine [mitochondrion] | several | - | G0V866_NAUCC or G0VJV2_NAUCC | -
r_1811_REV: glycine transport (reversible) | L-glycine [mitochondrion] → L-glycine [cytoplasm] | several | - | G0V866_NAUCC or G0VJV2_NAUCC | -
r_2070: thiazole phosphate synthesis (ribose 5-phosphate) | H+ + L-cysteine + L-glycine + O-acetyl-L-homoserine + ribose-5-phosphate → 4-methyl-5-(2-phosphonooxyethyl)thiazole + acetate + ammonium + CO2 + gamma-aminobutyrate + 3 H2O + pyruvate | cytoplasm | - | - | -
r_2071: thiazole phosphate synthesis (xylulose 5-phosphate) | D-xylulose 5-phosphate + H+ + L-cysteine + L-glycine + O-acetyl-L-homoserine → 4-methyl-5-(2-phosphonooxyethyl)thiazole + acetate + ammonium + CO2 + gamma-aminobutyrate + 3 H2O + pyruvate | cytoplasm | - | - | -
r_4252: Thiamine thiazole synthase (Thiazole biosynthetic enzyme) | L-glycine + NAD + Sulfur donor → 3 H2O + nicotinamide + ADP-5-ethyl-4-methylthiazole-2-carboxylate | cytoplasm | - | NCAS0D01760 | -
r_1966: nicotinamide diffusion | nicotinamide [cytoplasm] → nicotinamide [nucleus] | several | - | - | -
r_1966_REV: nicotinamide diffusion (reversible) | nicotinamide [nucleus] → nicotinamide [cytoplasm] | several | - | - | -
r_4252_REV: Thiamine thiazole synthase (Thiazole biosynthetic enzyme) (reversible) | 3 H2O + nicotinamide + ADP-5-ethyl-4-methylthiazole-2-carboxylate → L-glycine + NAD + Sulfur donor | cytoplasm | - | NCAS0D01760 | -
r_4483: Glycine transport (vacuole) | H+ [cytoplasm] + L-glycine [cytoplasm] → H+ [vacuole] + L-glycine [vacuole] | several | - | - | -
r_4737: glycine:oxygen oxidoreductase (deaminating);Aminoacetic acid:oxygen oxidoreductase (deaminating) | H2O + L-glycine + oxygen → ammonium + glyoxylate + hydrogen peroxide | cytoplasm | 1.4.3.19, 1.4.3.3 | NCAS0J00530 | -
r_1173_REV: glycine transport (reversible) | H+ [cytoplasm] + L-glycine [cytoplasm] → H+ [extracellular] + L-glycine [extracellular] | several | - | G0V721_NAUCC or G0V7K2_NAUCC or G0VFM9_NAUCC or G0VJY7_NAUCC or G0VE16_NAUCC or G0V566_NAUCC or G0VAE4_NAUCC or NCAS0B08580 or G0V828_NAUCC | -
r_1173: glycine transport | H+ [extracellular] + L-glycine [extracellular] → H+ [cytoplasm] + L-glycine [cytoplasm] | several | - | G0V721_NAUCC or G0V7K2_NAUCC or G0VFM9_NAUCC or G0VJY7_NAUCC or G0VE16_NAUCC or G0V566_NAUCC or G0VAE4_NAUCC or NCAS0B08580 or G0V828_NAUCC | -
r_4214_REV: L-cysteinylglycine dipeptidase (reversible) | L-cysteine + L-glycine → H2O + L-cysteinylglycine | cytoplasm | 3.4.13.- | G0VHA3_NAUCC | -
r_4214: L-cysteinylglycine dipeptidase | H2O + L-cysteinylglycine → L-cysteine + L-glycine | cytoplasm | 3.4.13.- | G0VHA3_NAUCC | -
r_1192_REV: L-cystine transport (reversible) | H+ [cytoplasm] + L-cysteine [cytoplasm] → H+ [extracellular] + L-cysteine [extracellular] | several | - | G0V721_NAUCC or G0V7K2_NAUCC or G0VJY7_NAUCC or G0V566_NAUCC or G0VAE4_NAUCC or NCAS0B08580 or G0V828_NAUCC | -
r_1192: L-cystine transport | H+ [extracellular] + L-cysteine [extracellular] → H+ [cytoplasm] + L-cysteine [cytoplasm] | several | - | G0V721_NAUCC or G0V7K2_NAUCC or G0VJY7_NAUCC or G0V566_NAUCC or G0VAE4_NAUCC or NCAS0B08580 or G0V828_NAUCC | -
r_4380_REV: Amino-Acid N-Acetyltransferase (reversible) | acetyl-CoA + L-cysteine → CoA + H+ + N-acetyl-L-cysteine | cytoplasm | - | - | -
r_4380: Amino-Acid N-Acetyltransferase | CoA + H+ + N-acetyl-L-cysteine → acetyl-CoA + L-cysteine | cytoplasm | - | - | -
r_0158: alcohol acetyltransferase (2-methylbutanol) | 2-methylbutanol + acetyl-CoA → 2-methylbutyl acetate + CoA | cytoplasm | 2.3.1.84 | G0V702_NAUCC | -
r_1098: 2-methylbutyl transport | 2-methylbutyl acetate [cytoplasm] → 2-methylbutyl acetate [extracellular] | several | - | - | -
r_0159: alcohol acetyltransferase (ethanol) | acetyl-CoA + ethanol → CoA + ethyl acetate | cytoplasm | 2.3.1.84 | G0V702_NAUCC | -
r_0369: ethyl acetate-hydrolyzing esterase | ethyl acetate + H2O → acetate + ethanol + H+ | cytoplasm | 3.1.-.- | G0VJ44_NAUCC | -
r_1762: ethanol transport | ethanol [cytoplasm] → ethanol [extracellular] | several | - | - | -
r_1762_REV: ethanol transport (reversible) | ethanol [extracellular] → ethanol [cytoplasm] | several | - | - | -
r_1763: ethanol transport, mitochondrial | ethanol [cytoplasm] → ethanol [mitochondrion] | several | - | - | -
r_1763_REV: ethanol transport, mitochondrial (reversible) | ethanol [mitochondrion] → ethanol [cytoplasm] | several | - | - | -
r_1107: acetic ester transport | ethyl acetate [cytoplasm] → ethyl acetate [extracellular] | several | - | - | -
r_0160: alcohol acetyltransferase (isoamyl alcohol) | acetyl-CoA + isoamylol → CoA + isoamyl acetate | cytoplasm | 2.3.1.84 | G0V702_NAUCC | -
r_0656: isoamyl acetate-hydrolyzing esterase | H2O + isoamyl acetate → acetate + H+ + isoamylol | cytoplasm | 3.1.-.- | G0VJ44_NAUCC | -
r_1863: isoamyl alcohol transport | isoamylol [cytoplasm] → isoamylol [extracellular] | several | - | - | -
r_1863_REV: isoamyl alcohol transport (reversible) | isoamylol [extracellular] → isoamylol [cytoplasm] | several | - | - | -